A KEGG organism pathway
Organism: Neisseria lisongii (Prokaryotes > Bacteria > Betaproteobacteria > Neisseria)
Projected from a reference pathway through KEGG orthologs, so not all of it need apply to this organism.

Genes
- secD (PJU73_05230): protein translocase subunit SecD [K03072]
- secF (PJU73_05225): protein translocase subunit SecF [K03074]
- secE (PJU73_08655): preprotein translocase subunit SecE [K03073]
- secG (PJU73_00265): preprotein translocase subunit SecG [K03075]
- secY (PJU73_08840): preprotein translocase subunit SecY [K03076]
- yajC (PJU73_05235): preprotein translocase subunit YajC [K03210]
- yidC (PJU73_09555): membrane protein insertase YidC [K03217]
- secA (PJU73_00860): preprotein translocase subunit SecA [K03070; EC 7.4.2.8]
- ftsY (PJU73_08180): signal recognition particle-docking protein FtsY [K03110]
- secB (PJU73_06600): protein-export chaperone SecB [K03071]
- ffh (PJU73_07410): signal recognition particle protein [K03106; EC 3.6.5.4]
- tatA (PJU73_06075): Sec-independent protein translocase subunit TatA [K03116]
- tatB (PJU73_06080): Sec-independent protein translocase protein TatB [K03117]
- tatC (PJU73_06085): twin-arginine translocase subunit TatC [K03118]

The pathway described above: Bacterial secretion system - Neisseria lisongii
KEGG pathway nls03070
Class: Environmental Information Processing > Membrane transport
